S-adenosyl-L-methionine biosynthesis in Roseospirillum parvum

Class: Amino-acid biosynthesis. Proteins placed by automatic annotation (unreviewed entries).

Sub-pathway: S-adenosyl-L-methionine from L-methionine
Step 1 of 1: methionine adenosyltransferase (EC 2.5.1.6). Genes: metK (SAMN05421742_10360, A0A1G7XQJ7), metK (SAMN05421742_10853, A0A1G8DLI2)
  L-methionine + ATP + H2O = S-adenosyl-L-methionine + phosphate + diphosphate [RHEA:21080]
